Organism: Phyllobacterium zundukense. Proteins placed by automatic annotation (unreviewed entries).

Sub-pathway: 7,8-dihydroneopterin triphosphate from GTP
Step 1 of 1: GTP cyclohydrolase I (EC 3.5.4.16). Genes: folE (B5P45_02050, A0A2N9W4D7)
  GTP + H2O = 7,8-dihydroneopterin 3'-triphosphate + formate + H(+) [RHEA:17473]

Pathway: 7,8-dihydroneopterin triphosphate biosynthesis (cofactor biosynthesis) in Phyllobacterium zundukense.
